A KEGG organism pathway
Organism: Enterococcus gallinarum (Prokaryotes > Bacteria > Bacilli > Enterococcus)
Derived from the reference map by orthology, which does not show that the pathway is active here.

## Reaction sequence 1
1. Ascorbate => L-Ascorbate 6-phosphate. Protein N(pi)-phospho-L-histidine + Ascorbate <=> Protein histidine + L-Ascorbate 6-phosphate (R07671, EC 2.7.1.194). Catalysed by ascorbate PTS system EIIA or EIIAB component: AL523_08635, AL523_07795; ascorbate PTS system EIIB component: AL523_07800, AL523_05865, AL523_16945, AL523_17125, AL523_08640; ascorbate PTS system EIIC component: AL523_07805, AL523_05860, AL523_16940, AL523_17120, AL523_08645.
2. L-Ascorbate 6-phosphate => 3-Dehydro-L-gulonate 6-phosphate. L-Ascorbate 6-phosphate + H2O <=> 3-Dehydro-L-gulonate 6-phosphate (R07677, EC 3.1.1.-). Catalysed by L-ascorbate 6-phosphate lactonase: AL523_05850.
3. 3-Dehydro-L-gulonate 6-phosphate => L-Xylulose 5-phosphate. 3-Dehydro-L-gulonate 6-phosphate + H+ <=> L-Xylulose 5-phosphate + CO2 (R07125, EC 4.1.1.85). Catalysed by 3-dehydro-L-gulonate-6-phosphate decarboxylase: ulaD (AL523_05870).
4. L-Xylulose 5-phosphate => L-Ribulose 5-phosphate. L-Ribulose 5-phosphate <=> L-Xylulose 5-phosphate (R03244, EC 5.1.3.22). Catalysed by L-ribulose-5-phosphate 3-epimerase: AL523_05875.
5. L-Ribulose 5-phosphate <=> D-Xylulose 5-phosphate (R05850, EC 5.1.3.4). Catalysed by L-ribulose-5-phosphate 4-epimerase: araD (AL523_07280), araD (AL523_05880).

## Further reactions
* UDP-glucose => UDP-glucuronate. UDP-glucose + H2O + 2 NAD+ <=> UDP-glucuronate + 2 NADH + 2 H+ (R00286, EC 1.1.1.22). Catalysed by UDPglucose 6-dehydrogenase: AL523_10695.

This pathway is Ascorbate and aldarate metabolism - Enterococcus gallinarum.
KEGG pathway ega00053
Class: Metabolism > Carbohydrate metabolism

## Modules complete in this genome
* Ascorbate degradation, ascorbate => D-xylulose-5P (M00550)
